AMP biosynthesis via salvage pathway in Nonomuraea rubra

Class: Purine metabolism. Proteins placed by automatic annotation (unreviewed entries).

Sub-pathway: AMP from ADP
Step 1 of 1: adenylate kinase (EC 2.7.4.3). Genes: adk (HD593_008959, A0A7X0P323), adk (HD593_010554, A0A7X0P5R5)
  AMP + ATP = 2 ADP [RHEA:12973]

Sub-pathway: AMP from adenine
Step 1 of 1: adenine phosphoribosyltransferase (EC 2.4.2.7). Genes: apt (HD593_003609, A0A7X0NSH7)
  AMP + diphosphate = 5-phospho-alpha-D-ribose 1-diphosphate + adenine [RHEA:16609]
